AMP biosynthesis via salvage pathway in Melittangium boletus DSM 14713

Class: Purine metabolism. Proteins placed by automatic annotation (unreviewed entries).

Sub-pathway: AMP from ADP
Step 1 of 1: adenylate kinase (EC 2.7.4.3). Genes: adk (MEBOL_006589, A0A250IPC5)
  AMP + ATP = 2 ADP [RHEA:12973]

Sub-pathway: AMP from adenine
Step 1 of 1: adenine phosphoribosyltransferase (EC 2.4.2.7). Genes: apt (MEBOL_000365, A0A250I6V9), apt (MEBOL_005480, A0A250IM27)
  AMP + diphosphate = 5-phospho-alpha-D-ribose 1-diphosphate + adenine [RHEA:16609]
